L-tryptophan biosynthesis in Acidiferrobacter thiooxydans

Class: Amino-acid biosynthesis. Proteins placed by automatic annotation (unreviewed entries).

Sub-pathway: L-tryptophan from chorismate
Step 1 of 5: anthranilate synthase (EC 4.1.3.27). Genes: trpE (C4900_02525, A0A368HH10)
  chorismate + L-glutamine = anthranilate + pyruvate + L-glutamate + H(+) [RHEA:21732]
Step 2 of 5: anthranilate phosphoribosyltransferase (EC 2.4.2.18). Genes: trpD (C4900_02535, A0A368HH44)
  N-(5-phospho-beta-D-ribosyl)anthranilate + diphosphate = 5-phospho-alpha-D-ribose 1-diphosphate + anthranilate [RHEA:11768]
Step 3 of 5: phosphoribosylanthranilate isomerase (EC 5.3.1.24). Genes: trpF (C4900_03750, A0A368HHP4)
  N-(5-phospho-beta-D-ribosyl)anthranilate = 1-(2-carboxyphenylamino)-1-deoxy-D-ribulose 5-phosphate [RHEA:21540]
Step 4 of 5: indole-3-glycerol-phosphate synthase (EC 4.1.1.48). Genes: trpC (C4900_02540, A0A368HKL3)
  1-(2-carboxyphenylamino)-1-deoxy-D-ribulose 5-phosphate + H(+) = (1S,2R)-1-C-(indol-3-yl)glycerol 3-phosphate + CO2 + H2O [RHEA:23476]
Step 5 of 5: tryptophan synthase (EC 4.2.1.20). Genes: trpA (C4900_03760, A0A1C2G4J7), trpB (C4900_03755, A0A1C2G4P6)
  (1S,2R)-1-C-(indol-3-yl)glycerol 3-phosphate + L-serine = D-glyceraldehyde 3-phosphate + L-tryptophan + H2O [RHEA:10532]
